Organism: Virgibacillus salinus. Proteins placed by automatic annotation (unreviewed entries).

Member: anhydro-N-acetylmuramic acid kinase (EC 2.7.1.170). Genes: anmK (SAMN05216231_1078, A0A1H0Z896)
  1,6-anhydro-N-acetyl-beta-muramate + ATP + H2O = N-acetyl-D-muramate 6-phosphate + ADP + H(+) [RHEA:24952]

Pathway: peptidoglycan recycling (cell wall biogenesis) in Virgibacillus salinus.
